Pectin degradation in Dentipellis fragilis

Class: Glycan metabolism. Proteins placed by automatic annotation (unreviewed entries).

Sub-pathway: 2-dehydro-3-deoxy-D-gluconate from pectin
Step 1 of 5: pectinesterase (EC 3.1.1.11). Genes: EVG20_g11307 (A0A4Y9XN87)
  [(1->4)-alpha-D-galacturonosyl methyl ester](n) + n H2O = [(1->4)-alpha-D-galacturonosyl](n) + n methanol + n H(+) [RHEA:22380]

Not placed at a step:
Other members. Genes: EVG20_g11229 (A0A4Y9XMI6)
